N-acetylneuraminate metabolism in Oceanites oceanicus

Class: Amino-sugar metabolism. Proteins placed by automatic annotation (unreviewed entries).

Member: N-acylneuraminate cytidylyltransferase (EC 2.7.7.43). Genes: Cmas (OCEOCE_R08114, A0A7K8TQ57)
  an N-acylneuraminate + CTP = a CMP-N-acyl-beta-neuraminate + diphosphate [RHEA:11344]
